# Cytoskeleton organisation > microtubular network > Kinesin microtubule-based motor protein activities > motor protein (Kinesin-14)

Organism: Chara braunii
Source: MapMan bin assignment (PLAZA 5.0)

Genes assigned to this bin (8):
CBR_g9092, CBR_g34620, CBR_g39632, CBR_g28552, CBR_g8104, CBR_g66708, CBR_g78819, CBR_g36544

Identifier: 20.1.3.12
Parent bin: Cytoskeleton organisation > microtubular network > Kinesin microtubule-based motor protein activities
